Cell cycle organisation > mitosis and meiosis > meiotic recombination > meiotic double strand break processing > MRE11-RAD50-NBS1 (MRN) complex > component NBS1
Lonicera japonica, MapMan bin assignment (PLAZA 5.0)

Identifier: 13.3.5.3.1.3
Parent bin: Cell cycle organisation > mitosis and meiosis > meiotic recombination > meiotic double strand break processing > MRE11-RAD50-NBS1 (MRN) complex

Genes assigned to this bin (1):
- Lj4A249G52
